Clusters of the STRING functional association network
Organism: Mammaliicoccus lentus
Each line gives the genes, then the name.

SCU40040.1, glvA_2, murR, SCU40730.1, mngR, glvA_3, chbG -> Mixed, incl. Family 4 glycosyl hydrolase, and RpiR-like, SIS domain
lacY_2, sacA, rbsR_2, aseR, sdpI -> Mixed, incl. SdpI/YfhL protein family, and Sucrose metabolic process
leuS, tyrS, thrS, valS, relA, dtd, hisS, aspS, serS, argS, gltX, proS, ileS, trpS, glyS, lysS, metG, pheT_2, pheS -> Aminoacyl-tRNA synthetase
dps2, rbsC_1, rbsC_2, rbsA, rbsD_1, rbsK, rbsR_1, SCU07089.1, nhaC, SCU07152.1, SCU07186.1, SCU07213.1, sle1, SCU07271.1, manA, abgT_1, fbp -> Mixed, incl. D-ribose metabolic process, and Periplasmic binding protein-like I
dps2, rbsC_1, rbsC_2, rbsA, rbsD_1, rbsK, rbsR_1, SCU07089.1, nhaC, SCU07152.1, SCU07186.1 -> Mixed, incl. D-ribose metabolic process, and Periplasmic binding protein-like I
rbsC_1, rbsC_2, rbsA, rbsD_1, rbsK -> D-ribose metabolic process, and Periplasmic binding protein domain
leuS, tyrS, thrS, valS, argS, gltX, proS, ileS, lysS, metG, pheT_2, pheS -> Aminoacyl-tRNA synthetase
SCU07213.1, sle1, SCU07271.1, manA, fbp -> Mixed, incl. CHAP domain, and PUA-like superfamily
xylE, xylB_1, xylA_1, SCT94783.1, xylA_2, xylR_2, lacP, SCT94924.1, csbC_2, araA, araD, xylB_2, araR, SCU18693.1, pucG, limB_3, SCU31290.1, lacY_1, aldA_2, rbsD_2, mtnB, csbC_3, rhaB, fucI, glcR -> Mixed, incl. Pentose metabolic process, and FGGY family of carbohydrate kinases, N-terminal domain
csbC_2, araA, araD, xylB_2, araR, SCU18693.1, pucG, limB_3, SCU31290.1, lacY_1, aldA_2, rbsD_2, mtnB, csbC_3, rhaB, fucI, glcR -> Mixed, incl. Pentose catabolic process, and FGGY family of carbohydrate kinases, N-terminal domain
csbC_2, araA, araD, xylB_2, araR, SCU18693.1, pucG, limB_3, SCU31290.1, lacY_1 -> Mixed, incl. L-arabinose metabolic process, and Periplasmic binding protein domain
csbC_2, araA, araD, xylB_2, araR -> L-arabinose metabolic process, and Periplasmic binding protein domain
leuS, argS, gltX, proS, ileS, lysS, metG -> tRNA synthetases class I (C) catalytic domain, and aminoacyl-tRNA editing activity
aldA_2, rbsD_2, mtnB, csbC_3, rhaB, fucI -> Mixed, incl. Fucose metabolic process, and Class II Aldolase and Adducin N-terminal domain
SCT94783.1, xylA_2, xylR_2, lacP, SCT94924.1 -> D-xylose metabolic process, and Parallel beta-helix repeats
yybR, SCU30762.1, hxlR, SCU30793.1, hxlB -> HxlR-like helix-turn-helix, and orotidine-5-phosphate decarboxylase activity
pdhR, gntT_1, glpK_1, ydfH_1, yxeP_1, SCT90581.1, SCT90612.1, znuC_1, SCT90677.1, SCT90693.1, nikO, yvoA_1, hisC_2, SCT90850.1, csiR, garR, SCT96953.1, gntT_2, idnT, iolJ, lutR_1, yydK, ghrB_1, SCU17939.1, SCU20344.1, SCU22898.1, bglK, lutR_2, lutR_3, nanA, sglT_1, SCU28169.1, siaT, lutR_4, SCU28252.1, lutA, goxB, glxK_2, sdcS_2, ydfH_2, SCU42517.1, SCU42532.1, gnd_1, SCU42564.1, SCU43345.1, lptB_4, yurK, SCU50997.1, ytxJ, glxK_3, yvoA_2 -> Mixed, incl. Helix_turn_helix gluconate operon transcriptional repressor, and Glyoxylate and dicarboxylate metabolism
pdhR, csiR, garR, SCT96953.1, gntT_2, idnT, iolJ, lutR_1, yydK, ghrB_1, SCU17939.1, SCU20344.1, SCU22898.1, bglK, lutR_2, lutR_3, nanA, sglT_1, SCU28169.1, siaT, lutR_4, SCU28252.1, lutA, goxB, glxK_2, sdcS_2, ydfH_2, SCU42517.1, SCU42532.1, gnd_1, SCU42564.1, SCU43345.1, lptB_4, yurK, SCU50997.1, ytxJ, glxK_3, yvoA_2 -> Mixed, incl. Helix_turn_helix gluconate operon transcriptional repressor, and Glyoxylate and dicarboxylate metabolism
pdhR, csiR, lutR_1, yydK, ghrB_1, SCU17939.1, SCU20344.1, SCU22898.1, bglK, lutR_2, lutR_3, nanA, sglT_1, SCU28169.1, siaT, lutR_4, SCU28252.1, lutA, goxB, glxK_2, sdcS_2, ydfH_2, SCU43345.1, lptB_4, yurK, SCU50997.1, ytxJ, glxK_3, yvoA_2 -> Mixed, incl. Helix_turn_helix gluconate operon transcriptional repressor, and Glyoxylate and dicarboxylate metabolism
pdhR, csiR, lutR_1, yydK, SCU22898.1, bglK, lutR_2, lutR_3, nanA, sglT_1, ydfH_2, yvoA_2 -> Helix_turn_helix gluconate operon transcriptional repressor, and Dihydrodipicolinate synthetase family
pdhR, lutR_2, lutR_3, ydfH_2, yvoA_2 -> Fluorobenzoate degradation, and The UbiC transcription regulator-associated (UTRA) domain is a conserved ligand-binding domain that has a similar fold to PUBMED:12757941. It is believed to modulate activity of bacterial transcription factors in response to binding small molecules.
ghrB_1, SCU17939.1, SCU20344.1, SCU28169.1, siaT, lutR_4, SCU28252.1, lutA, goxB, glxK_2, sdcS_2, SCU50997.1, ytxJ, glxK_3 -> Glyoxylate and dicarboxylate metabolism, and Tripartite ATP-independent periplasmic transporter, DctM component
ghrB_1, SCU17939.1, SCU20344.1, SCU28252.1, lutA -> D-gluconate metabolic process, and FAD binding domain
glxK_2, sdcS_2, SCU50997.1, ytxJ, glxK_3 -> Glycerate kinase family, and Enzyme binding
garR, SCT96953.1, gntT_2, idnT, iolJ -> Aldonate transmembrane transport, and NAD-binding of NADP-dependent 3-hydroxyisobutyrate dehydrogenase
gntT_1, glpK_1, ydfH_1, yxeP_1, SCT90581.1, SCT90612.1, znuC_1, SCT90677.1, SCT90693.1, nikO, yvoA_1, hisC_2, SCT90850.1 -> Mixed, incl. Helix_turn_helix gluconate operon transcriptional repressor, and Gluconate transporter
SCT90612.1, znuC_1, SCT90677.1, SCT90693.1, nikO, yvoA_1 -> Mixed, incl. Helix_turn_helix gluconate operon transcriptional repressor, and ABC-type transporter activity
cycA_1, ugpC, tabA, iolG, ycjP, ycjO, yesO, gntU, hel, rhtA, malA, malR, malG, malF, cycB, malK_1, tcaR, SCU07736.1, steT_1, steT_2, SCU39014.1, phnX, phnW, SCU43769.1, SCU43780.1, malK_2, glpR, SCU51308.1, SCU51314.1, potD, ydcV, potB, potA, puuR_3, SCU51392.1, def -> Mixed, incl. ABC-type transporter activity, and Bacterial extracellular solute-binding protein
cycA_1, ugpC, tabA, iolG, ycjP, ycjO, yesO, malA, malR, malG, malF, cycB, malK_1, tcaR, SCU07736.1, steT_1, steT_2, SCU39014.1 -> Mixed, incl. Maltose transport, and Amino acid permease
ugpC, tabA, iolG, ycjP, ycjO, yesO, malA, malR, malG, malF, cycB, malK_1 -> Mixed, incl. Maltose transport, and TOBE domain
ugpC, iolG, ycjP, ycjO, yesO -> Mixed, incl. TOBE domain, and ABC-type maltose transporter activity
malA, malR, malG, malF, cycB, malK_1 -> Maltose transport, and TOBE domain
phnX, phnW, SCU43769.1, SCU43780.1, malK_2, glpR, SCU51308.1, SCU51314.1, potD, ydcV, potB, potA, puuR_3, SCU51392.1, def -> Mixed, incl. Polyamine transport, and Protein of unknown function (DUF4064)
potD, ydcV, potB, potA, puuR_3 -> Polyamine transport, and Cupin 2, conserved barrel
phnX, phnW, SCU43769.1, SCU43780.1, malK_2 -> Phosphonate and phosphinate metabolism, and Bacterial extracellular solute-binding protein
cutC, SCT86055.1, SCT86101.1, guaB_1, SCT86169.1, nrnA, SCU14634.1 -> Mixed, incl. UspA, and Lactone catabolic process
SCT87104.1, SCT87130.1, SCT87396.1, pfbA, yecD, agrB, SCT90092.1, agrC, agrA, SCT90338.1, SCT90355.1, SCT90384.1, SCT90423.1, SCT97070.1, SCT97093.1, SCT98314.1, SCT98347.1, SCU00329.1, SCU05337.1, SCU06358.1, atl_1, SCU17675.1, ssaA2_2, SCU24394.1, setC, oxyR, SCU24523.1, SCU25165.1, ssaA2_4, SCU25240.1, SCU28836.1, SCU30907.1, clfB, SCU38258.1, SCU38274.1, femB, femA, ebpS, rlmL, bhp, yhaM, SCU49830.1, SCU49835.1, SCU49842.1, SCU49848.1, SCU49856.1, gltP, vraR_2, nreB_2, yhcT, SCU52798.1, SCU52806.1, SCU52810.1, rlmI, SCU53037.1 -> Mostly uncharacterized, incl. Extracellular region, and Signaling
SCT87104.1, SCT87130.1, SCT87396.1, SCT98314.1, SCT98347.1, SCU00329.1, SCU05337.1, SCU06358.1, ssaA2_2, SCU24394.1, setC, oxyR, SCU24523.1, SCU30907.1, clfB, SCU38258.1, SCU38274.1, femB, femA, ebpS, rlmL, yhaM, SCU49830.1, SCU49835.1, SCU49842.1, SCU49848.1, SCU49856.1, gltP, vraR_2, nreB_2, yhcT, SCU52798.1, SCU52806.1, SCU52810.1, rlmI, SCU53037.1 -> Mostly uncharacterized, incl. FemAB family, and Exonuclease
SCT87104.1, SCT87130.1, SCT87396.1, SCT98314.1, SCT98347.1, SCU00329.1, SCU05337.1, SCU06358.1, ssaA2_2, SCU24394.1, setC, oxyR, SCU24523.1, SCU30907.1, clfB, SCU38258.1, SCU38274.1, femB, femA, ebpS, rlmL, SCU52798.1, SCU52806.1, SCU52810.1, rlmI, SCU53037.1 -> Mostly uncharacterized, incl. FemAB family, and Methylation
SCT87104.1, SCT87130.1, SCT87396.1, SCT98314.1, SCT98347.1, SCU05337.1, SCU06358.1, ssaA2_2, SCU24394.1, setC, oxyR, SCU24523.1, clfB, femB, femA, ebpS, rlmL, rlmI, SCU53037.1 -> Mostly uncharacterized, incl. FemAB family, and GGDEF domain
